DUMP biosynthesis in Polynucleobacter duraquae

Class: Pyrimidine metabolism. Proteins placed by automatic annotation (unreviewed entries).

Sub-pathway: dUMP from dCTP (dUTP route)
Step 1 of 2: dCTP deaminase (EC 3.5.4.13). Genes: dcd (CL55_00005590, A0A0E3ZJ53)
  dCTP + H2O + H(+) = dUTP + NH4(+) [RHEA:22680]
Step 2 of 2: dUTP diphosphatase (EC 3.6.1.23). Genes: dut (CL55_00017330, A0A0E3ZMP7)
  dUTP + H2O = dUMP + diphosphate + H(+) [RHEA:10248]
